Metabolic network rhea_THET8 of Thermus thermophilus (strain ATCC 27634 / DSM 579 / HB8): one group of reactions.

- flavin reductase (NADH): NADH + an oxidized flavin <=> NAD(+) + a reduced flavin [generic compartment 1]. Genes: hpaC
- methylenetetrahydrofolate dehydrogenase (NADP(+)): (6R)-5,10-methylene-5,6,7,8-tetrahydrofolate + NADP(+) <=> (6R)-5,10-methenyltetrahydrofolate + NADPH [generic compartment 1]. Genes: TTH_RS05695

Group: Oxidoreductases: acting on the CH-NH group of donors (EC 1.5)
